# Glycosphingolipid biosynthesis - globo and isoglobo series - Strix uralensis (Ural owl)
KEGG pathway sura00603
Organism: Strix uralensis (Ural owl) (Eukaryotes > Animals > Birds > Strigiformes)
The steps and any description are KEGG's general ones. This genome's genes are matched to them by orthology.
Only part of this genome's gene assignments is listed here.
Class: Metabolism > Glycan biosynthesis and metabolism

[Reactions]
- Lactosylceramide => Globotriaosylceramide. UDP-D-galactose + Lactosylceramide <=> UDP + Globotriaosylceramide (R05960, EC 2.4.1.228). Catalysed by lactosylceramide 4-alpha-galactosyltransferase: 141944885.
- iGb4-Cer => (Gal)2 (GalNAc)2 (Glc)1 (Cer)1. UDP-N-acetyl-D-galactosamine + iGb4-Cer <=> UDP + G02977 (R11322, EC 2.4.1.88). Catalysed by globoside alpha-N-acetylgalactosaminyltransferase: 141952905.
- Globotriaosylceramide => Lactosylceramide. H2O + Globotriaosylceramide <=> D-Galactose + Lactosylceramide (R05961, EC 3.2.1.22). Catalysed by alpha-galactosidase: GLA (141949318).
- (Gal)4 (GalNAc)1 (Glc)1 (GlcNAc)1 (Cer)1 => (Gal)4 (GalNAc)1 (Glc)1 (GlcNAc)1 (LFuc)1 (Cer)1. GDP-L-fucose + G00103 <=> GDP + G00104 (R05904, EC 2.4.1.152). Catalysed by 4-galactosyl-N-acetylglucosaminide 3-alpha-L-fucosyltransferase: FUT9 (141940722).
- Galactosylgloboside => Monosialylgalactosylgloboside. CMP-N-acetylneuraminate + Galactosylgloboside <=> CMP + Monosialylgalactosylgloboside (R05967, EC 2.4.3.2). Catalysed by beta-galactoside alpha-2,3-sialyltransferase (sialyltransferase 4A): ST3GAL1 (141951771); beta-galactoside alpha-2,3-sialyltransferase (sialyltransferase 4B): ST3GAL2 (141948778).
- Monosialylgalactosylgloboside => V3(NeuAc)2-Gb5Cer. Monosialylgalactosylgloboside + CMP-N-acetylneuraminate <=> V3(NeuAc)2-Gb5Cer + CMP (R13175, EC 2.4.3.8). Catalysed by alpha-N-acetylneuraminate alpha-2,8-sialyltransferase (sialyltransferase 8A): ST8SIA1 (141944599).
- Globo-H => Globo-A. Globo-H + UDP-N-acetyl-D-galactosamine <=> Globo-A + UDP (R13171, EC 2.4.1.40). Catalysed by histo-blood group ABO system transferase: 141953243.
- Globo-H => Globo-B. Globo-H + UDP-D-galactose <=> Globo-B + UDP (R13172, EC 2.4.1.37). Catalysed by histo-blood group ABO system transferase: 141953243.
- Globoside => Forssman antigen. UDP-N-acetyl-D-galactosamine + Globoside <=> UDP + Forssman antigen (R05965, EC 2.4.1.88). Catalysed by globoside alpha-N-acetylgalactosaminyltransferase: 141952905.
- Forssman antigen => Globoside. H2O + Forssman antigen <=> N-Acetyl-D-galactosamine + Globoside (R05966, EC 3.2.1.49). Catalysed by alpha-N-acetylgalactosaminidase: NAGA (141944443).
- Globoside => IV4-alpha-Gal-Gb4Cer. UDP-D-galactose + Globoside <=> UDP + IV4-alpha-Gal-Gb4Cer (R11376, EC 2.4.1.228). Catalysed by lactosylceramide 4-alpha-galactosyltransferase: 141944885.
- NORint => NOR2 antigen. UDP-D-galactose + NORint <=> UDP + NOR2 antigen (R11377, EC 2.4.1.228). Catalysed by lactosylceramide 4-alpha-galactosyltransferase: 141944885.
